A KEGG organism pathway
Organism: Bermanella marisrubri (Prokaryotes > Bacteria > other Gammaproteobacteria > Bermanella)
The steps and any description are KEGG's general ones. This genome's genes are matched to them by orthology.
Only part of this genome's gene assignments is listed here.

Reaction sequence 1:
Step 1: UDP => dUDP. dUDP + Thioredoxin disulfide + H2O <=> Thioredoxin + UDP (R02018, EC 1.17.4.1). Catalysed by ribonucleoside-diphosphate reductase alpha chain: nrdA (HF888_10325); ribonucleoside-diphosphate reductase beta chain: nrdB (HF888_10330).
Step 2: dUDP <=> dUTP. ATP + dUDP <=> ADP + dUTP (R02331, EC 2.7.4.6). Catalysed by nucleoside-diphosphate kinase: ndk (HF888_03085).
Step 3: dUTP => dUMP. dUTP + H2O <=> dUMP + Diphosphate (R02100, EC 3.6.1.23). Catalysed by dUTP diphosphatase: dut (HF888_01200).
Step 4: dUMP => dTMP. dUMP + 5,10-Methylenetetrahydrofolate <=> Dihydrofolate + dTMP (R02101, EC 2.1.1.45). Catalysed by thymidylate synthase: HF888_01435.
Step 5: dTMP => dTDP. ATP + dTMP <=> ADP + dTDP (R02094, EC 2.7.4.9). Catalysed by dTMP kinase: HF888_07555.
Step 6: dTDP <=> dTTP. ATP + dTDP <=> ADP + dTTP (R02093, EC 2.7.4.6). Catalysed by nucleoside-diphosphate kinase: ndk.

Reaction sequence 2:
Step 1: UMP <=> UDP. ATP + UMP <=> ADP + UDP (R00158, EC 2.7.4.22). Catalysed by uridylate kinase: pyrH (HF888_05090).
Step 2: UDP <=> UTP. ATP + UDP <=> ADP + UTP (R00156, EC 2.7.4.6). Catalysed by nucleoside-diphosphate kinase: ndk.
Step 3: UTP => CTP. ATP + UTP + Ammonia <=> ADP + Orthophosphate + CTP (R00571, EC 6.3.4.2). Catalysed by CTP synthase: HF888_04420. Alternatively: ATP + UTP + L-Glutamine + H2O <=> ADP + Orthophosphate + CTP + L-Glutamate (R00573, EC 6.3.4.2). Catalysed by CTP synthase: HF888_04420.
Step 4: CTP <=> CDP. ATP + CDP <=> ADP + CTP (R00570, EC 2.7.4.6). Catalysed by nucleoside-diphosphate kinase: ndk.

Reaction sequence 3:
Step 1: ADP => dADP. dADP + Thioredoxin disulfide + H2O <=> Thioredoxin + ADP (R02017, EC 1.17.4.1). Catalysed by ribonucleoside-diphosphate reductase alpha chain: nrdA; ribonucleoside-diphosphate reductase beta chain: nrdB.
Step 2: dADP => dATP. ATP + dADP <=> ADP + dATP (R01137, EC 2.7.4.6). Catalysed by nucleoside-diphosphate kinase: ndk.
Step 3: New starting compound: GDP => dGDP. dGDP + Thioredoxin disulfide + H2O <=> GDP + Thioredoxin (R02019, EC 1.17.4.1). Catalysed by ribonucleoside-diphosphate reductase alpha chain: nrdA; ribonucleoside-diphosphate reductase beta chain: nrdB.
Step 4: dGDP => dGTP. ATP + dGDP <=> ADP + dGTP (R01857, EC 2.7.4.6). Catalysed by nucleoside-diphosphate kinase: ndk.
Step 5: New starting compound: CDP => dCDP. dCDP + Thioredoxin disulfide + H2O <=> Thioredoxin + CDP (R02024, EC 1.17.4.1). Catalysed by ribonucleoside-diphosphate reductase alpha chain: nrdA; ribonucleoside-diphosphate reductase beta chain: nrdB.
Step 6: dCDP <=> dCTP. ATP + dCDP <=> ADP + dCTP (R02326, EC 2.7.4.6). Catalysed by nucleoside-diphosphate kinase: ndk.
Step 7: New starting compound: UDP => dUDP. Reaction R02018 (nrdA, nrdB), as in step 1 of reaction sequence 1.
Step 8: dUDP <=> dUTP. Reaction R02331 (ndk), as in step 2 of reaction sequence 1.

Reaction sequence 4:
Step 1: L-Glutamine => Carbamoyl phosphate. 2 ATP + L-Glutamine + HCO3- + H2O <=> 2 ADP + Orthophosphate + L-Glutamate + Carbamoyl phosphate (R00575, EC 6.3.5.5). Catalysed by carbamoyl-phosphate synthase large subunit: carB (HF888_13460); carbamoyl-phosphate synthase small subunit: carA (HF888_13465).
Step 2: Carbamoyl phosphate => N-Carbamoyl-L-aspartate. Carbamoyl phosphate + L-Aspartate <=> Orthophosphate + N-Carbamoyl-L-aspartate (R01397, EC 2.1.3.2). Catalysed by aspartate carbamoyltransferase catalytic subunit: HF888_16065.
Step 3: N-Carbamoyl-L-aspartate <=> (S)-Dihydroorotate. (S)-Dihydroorotate + H2O <=> N-Carbamoyl-L-aspartate (R01993, EC 3.5.2.3). Catalysed by dihydroorotase: pyrC (HF888_07990), HF888_16070.
Step 4: (S)-Dihydroorotate <=> Orotate. (S)-Dihydroorotate + Quinone <=> Orotate + Hydroquinone (R01868, EC 1.3.5.2). Catalysed by dihydroorotate dehydrogenase: HF888_09905.
Step 5: Orotate + 5-Phospho-alpha-D-ribose 1-diphosphate <=> Orotidine 5'-phosphate. Orotidine 5'-phosphate + Diphosphate <=> Orotate + 5-Phospho-alpha-D-ribose 1-diphosphate (R01870, EC 2.4.2.10). Catalysed by orotate phosphoribosyltransferase: pyrE (HF888_16270).
Step 6: Orotidine 5'-phosphate => UMP. Orotidine 5'-phosphate <=> UMP + CO2 (R00965, EC 4.1.1.23). Catalysed by orotidine-5'-phosphate decarboxylase: pyrF (HF888_10075).

Further reactions:
  Uracil => UMP. UMP + Diphosphate <=> Uracil + 5-Phospho-alpha-D-ribose 1-diphosphate (R00966, EC 2.4.2.9). Catalysed by uracil phosphoribosyltransferase: upp (HF888_03720); pyrimidine operon attenuation protein / uracil phosphoribosyltransferase: pyrR (HF888_16060).
  UMP => Uridine. UMP + H2O <=> Uridine + Orthophosphate (R00963, EC 3.1.3.5). Catalysed by 5'/3'-nucleotidase: HF888_02185, surE (HF888_04450).
  UMP => Uracil. UMP + H2O <=> Uracil + D-Ribose 5-phosphate (R12955, EC 3.2.2.10). Catalysed by pyrimidine/purine-5'-nucleotide nucleosidase: HF888_03505.
  Uridine <=> Uracil. Uridine + Orthophosphate <=> Uracil + alpha-D-Ribose 1-phosphate (R01876, EC 2.4.2.2). Catalysed by purine/pyrimidine-nucleoside phosphorylase: HF888_05460.
  dUMP => dUDP. ATP + dUMP <=> ADP + dUDP (R02098, EC 2.7.4.9). Catalysed by dTMP kinase: HF888_07555.
  dUMP => Deoxyuridine. dUMP + H2O <=> Deoxyuridine + Orthophosphate (R02102, EC 3.1.3.5). Catalysed by 5'/3'-nucleotidase: HF888_02185, surE.
  dTMP => Thymidine. dTMP + H2O <=> Thymidine + Orthophosphate (R01569, EC 3.1.3.5). Catalysed by 5'/3'-nucleotidase: HF888_02185, surE.
  dTMP => Thymine. dTMP + H2O <=> Thymine + 2-Deoxy-D-ribose 1-phosphate (R12956, EC 3.2.2.10). Catalysed by pyrimidine/purine-5'-nucleotide nucleosidase: HF888_03505.
  Thymidine <=> Thymine + 2-Deoxy-D-ribose 1-phosphate. Thymidine + Orthophosphate <=> Thymine + 2-Deoxy-D-ribose 1-phosphate (R01570, EC 2.4.2.2). Catalysed by purine/pyrimidine-nucleoside phosphorylase: HF888_05460.
  dTTP => dTMP. dTTP + H2O <=> dTMP + Diphosphate (R11323, EC 3.6.1.9). Catalysed by nucleoside triphosphate diphosphatase: mazG (HF888_04935).
  UTP => UMP. UTP + H2O <=> UMP + Diphosphate (R00662, EC 3.6.1.9). Catalysed by nucleoside triphosphate diphosphatase: mazG.
  CTP => CMP. CTP + H2O <=> CMP + Diphosphate (R00515, EC 3.6.1.9). Catalysed by nucleoside triphosphate diphosphatase: mazG.
  CMP => Cytosine. CMP + H2O <=> Cytosine + D-Ribose 5-phosphate (R00510, EC 3.2.2.10). Catalysed by pyrimidine/purine-5'-nucleotide nucleosidase: HF888_03505.
  Cytosine <=> Cytidine. Cytidine + Orthophosphate <=> Cytosine + alpha-D-Ribose 1-phosphate (R02296, EC 2.4.2.2). Catalysed by purine/pyrimidine-nucleoside phosphorylase: HF888_05460.
  CMP => Cytidine. CMP + H2O <=> Cytidine + Orthophosphate (R00511, EC 3.1.3.5). Catalysed by 5'/3'-nucleotidase: HF888_02185, surE.
  CMP <=> CDP. ATP + CMP <=> ADP + CDP (R00512, EC 2.7.4.25). Catalysed by CMP/dCMP kinase: cmk (HF888_06500).
  dCMP => Deoxycytidine. dCMP + H2O <=> Deoxycytidine + Orthophosphate (R01664, EC 3.1.3.5). Catalysed by 5'/3'-nucleotidase: HF888_02185, surE.
  dCMP <=> dCDP. ATP + dCMP <=> ADP + dCDP (R01665, EC 2.7.4.25). Catalysed by CMP/dCMP kinase: cmk.
  2'-Deoxy-5-hydroxymethylcytidine-5'-diphosphate => 2'-Deoxy-5-hydroxymethylcytidine-5'-triphosphate. 2'-Deoxy-5-hydroxymethylcytidine-5'-diphosphate + ATP <=> 2'-Deoxy-5-hydroxymethylcytidine-5'-triphosphate + ADP (R00139, EC 2.7.4.6). Catalysed by nucleoside-diphosphate kinase: ndk.
  dCTP => dUTP. dCTP + H2O <=> dUTP + Ammonia (R02325, EC 3.5.4.13). Catalysed by dCTP deaminase: dcd (HF888_08685).
  3'-UMP => Uridine. 3'-UMP + H2O <=> Uridine + Orthophosphate (R01877, EC 3.1.3.6). Catalysed by 5'/3'-nucleotidase: HF888_02185, surE.
  3'-CMP => Cytidine. 3'-CMP + H2O <=> Cytidine + Orthophosphate (R02370, EC 3.1.3.6). Catalysed by 5'/3'-nucleotidase: HF888_02185, surE.

This pathway is Pyrimidine metabolism - Bermanella marisrubri.
KEGG pathway bmar00240
Class: Metabolism > Nucleotide metabolism

Modules complete in this genome:
  Pyrimidine ribonucleotide biosynthesis, UMP => UDP/UTP,CDP/CTP (M00052)
  Deoxyribonucleotide biosynthesis, ADP/GDP/CDP/UDP => dATP/dGTP/dCTP/dUTP (M00053)
  Pyrimidine deoxyribonucleotide biosynthesis, UDP => dTTP (M00938)
